Organism: Solanum tuberosum
Source: MapMan bin assignment (Mercator4 v7, UniTato)

Genes assigned to this bin (2):
- Soltu.DM.04G031750
- Soltu.DM.04G031740

MapMan bin: 8 > 1 > 2 > 1 > 1
Identifier: 8.1.2.1.1
Parent bin: 8 > 1 > 2 > 1
